aerobic respiration I (cytochrome c)

Organism: Olea europaea var. sylvestris
Source: Oeuropaea_sylvestrisCyc enzyme list, placed on PMN pathways by enzyme name (computationally predicted pathway/genome database)

Identifier: PWY-3781
Pathway class: Aerobic Respiration; Electron Transfer Chains
Evidence in the reference record: computational

Summary (from the reference record of this pathway):
NADH and FADH2 are formed in the glycolytic and TCA cycles. Each of these energy-rich molecules has a pair of electrons with high transfer potential. The free energy liberated during transfer of those electrons can be used for synthesizing ATP. This electron transfer is performed by a series of four large electron carriers complexes also known as complex I-IV (electron transport chain or respiratory chain), present in the inner mitochondrial membrane. These complexes facilitate the passage of electrons from lower to higher redox potentials. Of those complexes, complex I and II are involved in the oxidation of NADH and FADH2. The flow of electrons resulting from this oxidation causes protons to be pumped from the matrix side to the intermembrane space. This flow generates a proton-motive force composed of a pH gradient and a membrane potential. Those protons flow back into the matrix through various routes. Particularly, protons flow back through the ATP-synthesizing complex embedded in the mitochondrial membrane leading to the synthesis of ATP. Aerobic respiration combines the transport of electrons resulting from the oxidation of NADH and FADH2, paralleled with the creation of a proton gradient and accompanying membrane potential, leading to the synthesis of ATP.

Reaction steps:
1. 5 H+ [in] + NADH [in] + a ubiquinone <=> 4 H+ [out] + NAD+ [in] + a ubiquinol (EC 7.1.1.2; NADH-DEHYDROG-A-RXN; location: inner membrane (sensu Gram-negative Bacteria))
   enzyme: NADH:ubiquinone oxidoreductase (H+-transporting), encoded by Oeu029191.1, Oeu061145.1, Oeu010686.1, Oeu016296.1, Oeu014251.1, Oeu012313.1, Oeu005613.1, Oeu024806.1, Oeu057346.1, Oeu035181.1, Oeu041358.1, Oeu018214.1, Oeu058353.1, Oeu019042.1, Oeu009124.1, Oeu014634.1, Oeu012765.1, Oeu012766.1, Oeu015132.1, Oeu013325.3, Oeu022812.1, Oeu005968.1, Oeu012825.1, Oeu033769.1, Oeu012820.1, Oeu015122.1, Oeu031471.1, Oeu062706.1, Oeu013685.1, Oeu039133.1, Oeu026929.1, Oeu055570.1, Oeu038276.1, Oeu064133.1, Oeu061668.1, Oeu002275.1, Oeu013777.2, Oeu062704.1, Oeu024849.1, Oeu027974.1, Oeu046994.1, Oeu058799.1, Oeu058801.1, Oeu029406.1, Oeu040057.1, Oeu007820.2, Oeu039332.1, Oeu022126.1, Oeu028466.1, Oeu008823.1, Oeu062839.1, Oeu030292.1, Oeu008826.1, Oeu052085.1, Oeu005493.1, Oeu053979.1, Oeu020305.1, Oeu042473.1, Oeu015831.1, Oeu028781.1, Oeu002829.2, Oeu025165.1, Oeu028762.1, Oeu054123.1, Oeu035567.1, Oeu003331.1, Oeu048401.1, Oeu028782.1, Oeu046914.1
   enzyme: NADH:ubiquinone oxidoreductase, encoded by Oeu045318.1, Oeu048839.1, Oeu038221.1, Oeu042319.1, Oeu057664.1, Oeu031203.1, Oeu021140.1, Oeu029199.1, Oeu050103.1, Oeu036683.1, Oeu025482.2, Oeu046186.2, Oeu049732.1
2. a ubiquinol + 2 oxidized c-type cytochrome [out] => 2 H+ [out] + a ubiquinone + 2 reduced c-type cytochrome [out] (EC 7.1.1.8; 1.10.2.2-RXN)
   enzyme: ubiquinol-cytochrome C oxidoreductase, encoded by Oeu052299.1, Oeu000865.2, Oeu028262.3, Oeu043609.1, Oeu023708.1, Oeu033392.1
3. dioxygen [in] + 8 H+ [in] + 4 reduced c-type cytochrome [out] => 4 H+ [out] + 2 H2O [in] + 4 oxidized c-type cytochrome [out] (EC 7.1.1.9; CYTOCHROME-C-OXIDASE-RXN)
   enzyme: cytochrome c oxidase, encoded by Oeu009535.1, Oeu033971.2, Oeu034347.1, Oeu035699.1, Oeu008198.1, Oeu044914.1, Oeu001965.1, Oeu019766.3, Oeu049825.1, Oeu007497.1, Oeu022967.1, Oeu027261.2, Oeu039525.4, Oeu062105.1, Oeu052919.1, Oeu047256.1, Oeu007470.1, Oeu047293.3, Oeu047914.1, Oeu039222.1, Oeu063295.1, Oeu038399.2, Oeu047522.1, Oeu062193.1, Oeu019253.1, Oeu024271.1, Oeu014868.1, Oeu005192.1, Oeu052565.1, Oeu020236.2, Oeu036702.1, Oeu033988.1, Oeu056391.1, Oeu060332.1, Oeu021474.1, Oeu021479.1, Oeu043726.1, Oeu042222.1, Oeu023162.1, Oeu031190.1, Oeu041293.1, Oeu015150.1, Oeu044560.1, Oeu049547.1, Oeu014872.1, Oeu010948.1, Oeu018140.1, Oeu023338.1, Oeu034094.1, Oeu034437.1, Oeu000505.1, Oeu051146.1, Oeu020055.1, Oeu020591.1, Oeu034425.1, Oeu010410.1, Oeu010869.1, Oeu054267.2, Oeu053160.1, Oeu050783.1, Oeu060676.3, Oeu058294.1, Oeu018464.2, Oeu033765.1, Oeu054803.1, Oeu054810.1, Oeu055864.1, Oeu014334.1, Oeu029164.2, Oeu028363.1, Oeu000852.1, Oeu000860.1, Oeu053730.2, Oeu024198.1, Oeu017692.1, Oeu004052.1, Oeu035268.1, Oeu052441.1, Oeu005090.1, Oeu011222.1, Oeu007658.1, Oeu022054.1, Oeu050041.4, Oeu053300.1, Oeu032911.1, Oeu013706.1, Oeu052449.1, Oeu033466.1, Oeu041338.1, Oeu041346.2, Oeu025251.2, Oeu001639.1, Oeu032845.1, Oeu010908.1, Oeu061168.1, Oeu015523.1, Oeu030013.1, Oeu022259.2, Oeu030605.1, Oeu041364.1, Oeu001069.1, Oeu000545.1, Oeu023880.1, Oeu047003.1, Oeu037919.1, Oeu023976.1, Oeu047205.1, Oeu019600.2, Oeu064617.1, Oeu012452.1, Oeu007514.1, Oeu023978.1, Oeu024672.1, Oeu001310.3, Oeu041678.1, Oeu035860.1, Oeu034798.1, Oeu049342.1, Oeu036502.1, Oeu012442.1, Oeu027848.1, Oeu022543.1, Oeu002331.1, Oeu019405.1, Oeu036540.1, Oeu057545.1, Oeu048540.1, Oeu048606.1, Oeu009279.1, Oeu063191.1, Oeu003276.2, Oeu049367.1, Oeu049197.1, Oeu058054.1, Oeu061787.1, Oeu016504.1, Oeu044194.1, Oeu045457.1, Oeu040119.1, Oeu060292.1, Oeu053632.1, Oeu030834.3, Oeu016060.1, Oeu005298.3, Oeu008778.1, Oeu002959.1, Oeu003704.1, Oeu042723.4, Oeu026099.1, Oeu003671.1, Oeu004185.1, Oeu062041.1, Oeu030367.1, Oeu000568.1, Oeu001558.1, Oeu007009.1, Oeu041519.1, Oeu019731.1, Oeu042725.1, Oeu051180.1, Oeu051189.1, Oeu040042.1, Oeu058780.1, Oeu007282.1, Oeu006344.1, Oeu016230.1, Oeu011635.1, Oeu003470.1, Oeu022756.1, Oeu006963.1, Oeu018740.1, Oeu001601.1, Oeu005789.1, Oeu037118.1, Oeu035200.1, Oeu017828.1, Oeu045666.1, Oeu022148.1, Oeu032238.1, Oeu043060.1, Oeu034236.2, Oeu042472.1, Oeu064067.1, Oeu043621.1, Oeu042482.1, Oeu018738.1, Oeu002118.2, Oeu021325.1, Oeu024510.1, Oeu002388.1, Oeu002389.1, Oeu017524.1, Oeu019438.1, Oeu046518.1, Oeu020411.1, Oeu059965.1, Oeu031091.1, Oeu047850.1, Oeu030249.1, Oeu042574.1, Oeu042576.1, Oeu052292.1, Oeu063492.1, Oeu009715.2, Oeu062102.1, Oeu042570.1, Oeu001479.1, Oeu063819.1, Oeu002439.1, Oeu050713.1, Oeu050722.1, Oeu050723.3, Oeu031703.1, Oeu043473.1, Oeu052984.1, Oeu021020.1, Oeu042579.1, Oeu051634.1, Oeu029544.1, Oeu057518.1, Oeu039847.1, Oeu010703.1, Oeu015233.1, Oeu059990.1, Oeu042580.1, Oeu048112.5, Oeu047805.3, Oeu019851.2, Oeu023444.2, Oeu023484.1, Oeu012533.1, Oeu025134.1, Oeu019473.1, Oeu004357.5, Oeu004393.1, Oeu039065.2, Oeu052394.1, Oeu055770.1, Oeu015651.1, Oeu057648.1, Oeu062750.1, Oeu012064.4, Oeu025916.1, Oeu012065.1, Oeu029975.1, Oeu018002.3, Oeu029279.1, Oeu029301.1, Oeu061456.1, Oeu045099.1, Oeu025720.1, Oeu035705.2, Oeu018415.1, Oeu063077.2, Oeu023382.1, Oeu025766.1
4. a ubiquinone + succinate [in] => a ubiquinol + fumarate [in] (EC 1.3.5.1; SUCCINATE-DEHYDROGENASE-UBIQUINONE-RXN; location: inner membrane (sensu Gram-negative Bacteria))
   enzyme: succinate:quinone oxidoreductase, encoded by Oeu016348.1, Oeu022174.1

Genes (346): Oeu029191.1, Oeu061145.1, Oeu010686.1, Oeu016296.1, Oeu014251.1, Oeu012313.1, Oeu005613.1, Oeu024806.1, Oeu045318.1, Oeu048839.1, Oeu057346.1, Oeu035181.1, Oeu041358.1, Oeu018214.1, Oeu058353.1, Oeu019042.1, Oeu009124.1, Oeu014634.1, Oeu012765.1, Oeu012766.1, Oeu015132.1, Oeu038221.1, Oeu042319.1, Oeu013325.3, Oeu022812.1, Oeu005968.1, Oeu012825.1, Oeu057664.1, Oeu033769.1, Oeu031203.1, Oeu021140.1, Oeu012820.1, Oeu015122.1, Oeu031471.1, Oeu062706.1, Oeu013685.1, Oeu039133.1, Oeu026929.1, Oeu055570.1, Oeu038276.1, Oeu064133.1, Oeu061668.1, Oeu002275.1, Oeu013777.2, Oeu062704.1, Oeu024849.1, Oeu027974.1, Oeu046994.1, Oeu029199.1, Oeu058799.1, Oeu058801.1, Oeu050103.1, Oeu036683.1, Oeu029406.1, Oeu040057.1, Oeu007820.2, Oeu039332.1, Oeu022126.1, Oeu025482.2, Oeu028466.1, Oeu046186.2, Oeu008823.1, Oeu062839.1, Oeu030292.1, Oeu008826.1, Oeu052085.1, Oeu005493.1, Oeu049732.1, Oeu053979.1, Oeu020305.1, Oeu042473.1, Oeu015831.1, Oeu028781.1, Oeu002829.2, Oeu025165.1, Oeu028762.1, Oeu054123.1, Oeu035567.1, Oeu003331.1, Oeu048401.1, Oeu028782.1, Oeu046914.1, Oeu052299.1, Oeu000865.2, Oeu028262.3, Oeu043609.1, Oeu023708.1, Oeu033392.1, Oeu009535.1, Oeu033971.2, Oeu034347.1, Oeu035699.1, Oeu008198.1, Oeu044914.1, Oeu001965.1, Oeu019766.3, Oeu049825.1, Oeu007497.1, Oeu022967.1, Oeu027261.2, Oeu039525.4, Oeu062105.1, Oeu052919.1, Oeu047256.1, Oeu007470.1, Oeu047293.3, Oeu047914.1, Oeu039222.1, Oeu063295.1, Oeu038399.2, Oeu047522.1, Oeu062193.1, Oeu019253.1, Oeu024271.1, Oeu014868.1, Oeu005192.1, Oeu052565.1, Oeu020236.2, Oeu036702.1, Oeu033988.1, Oeu056391.1, Oeu060332.1, Oeu021474.1, Oeu021479.1, Oeu043726.1, Oeu042222.1, Oeu023162.1, Oeu031190.1, Oeu041293.1, Oeu015150.1, Oeu044560.1, Oeu049547.1, Oeu014872.1, Oeu010948.1, Oeu018140.1, Oeu023338.1, Oeu034094.1, Oeu034437.1, Oeu000505.1, Oeu051146.1, Oeu020055.1, Oeu020591.1, Oeu034425.1, Oeu010410.1, Oeu010869.1, Oeu054267.2, Oeu053160.1, Oeu050783.1, Oeu060676.3, Oeu058294.1, Oeu018464.2, Oeu033765.1, Oeu054803.1, Oeu054810.1, Oeu055864.1, Oeu014334.1, Oeu029164.2, Oeu028363.1, Oeu000852.1, Oeu000860.1, Oeu053730.2, Oeu024198.1, Oeu017692.1, Oeu004052.1, Oeu035268.1, Oeu052441.1, Oeu005090.1, Oeu011222.1, Oeu007658.1, Oeu022054.1, Oeu050041.4, Oeu053300.1, Oeu032911.1, Oeu013706.1, Oeu052449.1, Oeu033466.1, Oeu041338.1, Oeu041346.2, Oeu025251.2, Oeu001639.1, Oeu032845.1, Oeu010908.1, Oeu061168.1, Oeu015523.1, Oeu030013.1, Oeu022259.2, Oeu030605.1, Oeu041364.1, Oeu001069.1, Oeu000545.1, Oeu023880.1, Oeu047003.1, Oeu037919.1, Oeu023976.1, Oeu047205.1, Oeu019600.2, Oeu064617.1, Oeu012452.1, Oeu007514.1, Oeu023978.1, Oeu024672.1, Oeu001310.3, Oeu041678.1, Oeu035860.1, Oeu034798.1, Oeu049342.1, Oeu036502.1, Oeu012442.1, Oeu027848.1, Oeu022543.1, Oeu002331.1, Oeu019405.1, Oeu036540.1, Oeu057545.1, Oeu048540.1, Oeu048606.1, Oeu009279.1, Oeu063191.1, Oeu003276.2, Oeu049367.1, Oeu049197.1, Oeu058054.1, Oeu061787.1, Oeu016504.1, Oeu044194.1, Oeu045457.1, Oeu040119.1, Oeu060292.1, Oeu053632.1, Oeu030834.3, Oeu016060.1, Oeu005298.3, Oeu008778.1, Oeu002959.1, Oeu003704.1, Oeu042723.4, Oeu026099.1, Oeu003671.1, Oeu004185.1, Oeu062041.1, Oeu030367.1, Oeu000568.1, Oeu001558.1, Oeu007009.1, Oeu041519.1, Oeu019731.1, Oeu042725.1, Oeu051180.1, Oeu051189.1, Oeu040042.1, Oeu058780.1, Oeu007282.1, Oeu006344.1, Oeu016230.1, Oeu011635.1, Oeu003470.1, Oeu022756.1, Oeu006963.1, Oeu018740.1, Oeu001601.1, Oeu005789.1, Oeu037118.1, Oeu035200.1, Oeu017828.1, Oeu045666.1, Oeu022148.1, Oeu032238.1, Oeu043060.1, Oeu034236.2, Oeu042472.1, Oeu064067.1, Oeu043621.1, Oeu042482.1, Oeu018738.1, Oeu002118.2, Oeu021325.1, Oeu024510.1, Oeu002388.1, Oeu002389.1, Oeu017524.1, Oeu019438.1, Oeu046518.1, Oeu020411.1, Oeu059965.1, Oeu031091.1, Oeu047850.1, Oeu030249.1, Oeu042574.1, Oeu042576.1, Oeu052292.1, Oeu063492.1, Oeu009715.2, Oeu062102.1, Oeu042570.1, Oeu001479.1, Oeu063819.1, Oeu002439.1, Oeu050713.1, Oeu050722.1, Oeu050723.3, Oeu031703.1, Oeu043473.1, Oeu052984.1, Oeu021020.1, Oeu042579.1, Oeu051634.1, Oeu029544.1, Oeu057518.1, Oeu039847.1, Oeu010703.1, Oeu015233.1, Oeu059990.1, Oeu042580.1, Oeu048112.5, Oeu047805.3, Oeu019851.2, Oeu023444.2, Oeu023484.1, Oeu012533.1, Oeu025134.1, Oeu019473.1, Oeu004357.5, Oeu004393.1, Oeu039065.2, Oeu052394.1, Oeu055770.1, Oeu015651.1, Oeu057648.1, Oeu062750.1, Oeu012064.4, Oeu025916.1, Oeu012065.1, Oeu029975.1, Oeu018002.3, Oeu029279.1, Oeu029301.1, Oeu061456.1, Oeu045099.1, Oeu025720.1, Oeu035705.2, Oeu018415.1, Oeu063077.2, Oeu023382.1, Oeu025766.1, Oeu016348.1, Oeu022174.1
